CDP-diacylglycerol biosynthesis in Isoalcanivorax pacificus W11-5

Class: Phospholipid metabolism. Proteins placed by automatic annotation (unreviewed entries).

Sub-pathway: CDP-diacylglycerol from sn-glycerol 3-phosphate
Step 1 of 3: glycerol-3-phosphate 1-O-acyltransferase (EC 2.3.1.15). Genes: plsB (S7S_12225, A0A0B4XRH3)
  sn-glycerol 3-phosphate + an acyl-CoA = a 1-acyl-sn-glycero-3-phosphate + CoA [RHEA:15325]
Step 2 of 3: 1-acylglycerol-3-phosphate O-acyltransferase (EC 2.3.1.51). Genes: S7S_13480 (A0A0B4XRN2)
  a 1-acyl-sn-glycero-3-phosphate + an acyl-CoA = a 1,2-diacyl-sn-glycero-3-phosphate + CoA [RHEA:19709]
Step 3 of 3: phosphatidate cytidylyltransferase (EC 2.7.7.41). Genes: S7S_12075 (A0A0B4XRE9)
  a 1,2-diacyl-sn-glycero-3-phosphate + CTP + H(+) = a CDP-1,2-diacyl-sn-glycerol + diphosphate [RHEA:16229]
